Organism: Fragaria vesca
Source: MapMan bin assignment (PLAZA 5.0)

Genes assigned to this bin (10):
FvH4_1g09380, FvH4_1g12070, FvH4_2g10080, FvH4_2g10420, FvH4_2g27380, FvH4_2g32710, FvH4_2g39060, FvH4_5g11710, FvH4_6g21780, FvH4_7g02901

MapMan bin: Cytoskeleton organisation > microtubular network > Kinesin microtubule-based motor protein activities > motor protein (Kinesin-7)
Identifier: 20.1.3.6
Parent bin: Cytoskeleton organisation > microtubular network > Kinesin microtubule-based motor protein activities
